Organism: Desulfocapsa sulfexigens DSM 10523. Proteins placed by automatic annotation (unreviewed entries).

Other members. Genes: UWK_00349 (M1NAT5), UWK_00347 (M1P5H7)

Pathway: Fe-Mo cofactor biosynthesis (cofactor biosynthesis) in Desulfocapsa sulfexigens DSM 10523.
